1,4-dihydroxy-2-naphthoate biosynthesis in Apibacter muscae

Class: Quinol/quinone metabolism. Proteins placed by automatic annotation (unreviewed entries).

Sub-pathway: 1,4-dihydroxy-2-naphthoate from chorismate
Step 2 of 7: 2-succinyl-5-enolpyruvyl-6-hydroxy-3-cyclohexene-1-carboxylic-acid synthase (EC 2.2.1.9). Genes: menD (ETU09_06800, A0A563DBV7)
  isochorismate + 2-oxoglutarate + H(+) = 5-enolpyruvoyl-6-hydroxy-2-succinyl-cyclohex-3-ene-1-carboxylate + CO2 [RHEA:25593]
Step 6 of 7: 1,4-dihydroxy-2-naphthoyl-CoA synthase (EC 4.1.3.36). Genes: menB (ETU09_01500, A0A563DKG3)
  2-succinylbenzoyl-CoA + H(+) = 1,4-dihydroxy-2-naphthoyl-CoA + H2O [RHEA:26562]
